Organism: Aquila chrysaetos chrysaetos. Proteins placed by automatic annotation (unreviewed entries).

Sub-pathway: dUMP from dCTP (dUTP route)
Step 2 of 2: dUTP diphosphatase (EC 3.6.1.23). Genes: DUT (A0A663EFL7)
  dUTP + H2O = dUMP + diphosphate + H(+) [RHEA:10248]

Not placed at a step:
Other members. Genes: ENSACCG00020007652.1 (A0A663EFP4)

Pathway: dUMP biosynthesis (pyrimidine metabolism) in Aquila chrysaetos chrysaetos.
